A KEGG organism pathway
Organism: Hyphobacterium sp. CCMP332 (Prokaryotes > Bacteria > Alphaproteobacteria > Hyphobacterium)
Projected from a reference pathway through KEGG orthologs, so not all of it need apply to this organism.

[Reaction sequence 1 (genes listed for only part of it)]
1) D-Glyceraldehyde 3-phosphate + Pyruvate <=> 1-Deoxy-D-xylulose 5-phosphate. Pyruvate + D-Glyceraldehyde 3-phosphate <=> 1-Deoxy-D-xylulose 5-phosphate + CO2 (R05636, EC 2.2.1.7). Catalysed by 1-deoxy-D-xylulose-5-phosphate synthase: HXX25_07635.
2) 1-Deoxy-D-xylulose 5-phosphate => 2-C-Methyl-D-erythritol 4-phosphate. 2-C-Methyl-D-erythritol 4-phosphate + NADP+ <=> 1-Deoxy-D-xylulose 5-phosphate + NADPH + H+ (R05688, EC 1.1.1.267). Catalysed by 1-deoxy-D-xylulose-5-phosphate reductoisomerase: HXX25_04485.
3) 2-C-Methyl-D-erythritol 4-phosphate => 4-(Cytidine 5'-diphospho)-2-C-methyl-D-erythritol. 2-C-Methyl-D-erythritol 4-phosphate + CTP <=> 4-(Cytidine 5'-diphospho)-2-C-methyl-D-erythritol + Diphosphate (R05633, EC 2.7.7.60). Catalysed by 2-C-methyl-D-erythritol 4-phosphate cytidylyltransferase / 2-C-methyl-D-erythritol 2,4-cyclodiphosphate synthase: HXX25_04725.
4) 4-(Cytidine 5'-diphospho)-2-C-methyl-D-erythritol => 2-Phospho-4-(cytidine 5'-diphospho)-2-C-methyl-D-erythritol. 4-(Cytidine 5'-diphospho)-2-C-methyl-D-erythritol + ATP <=> 2-Phospho-4-(cytidine 5'-diphospho)-2-C-methyl-D-erythritol + ADP (R05634, EC 2.7.1.148). Catalysed by 4-diphosphocytidyl-2-C-methyl-D-erythritol kinase: HXX25_07885.
5) 2-Phospho-4-(cytidine 5'-diphospho)-2-C-methyl-D-erythritol => 2-C-Methyl-D-erythritol 2,4-cyclodiphosphate. 2-Phospho-4-(cytidine 5'-diphospho)-2-C-methyl-D-erythritol <=> 2-C-Methyl-D-erythritol 2,4-cyclodiphosphate + CMP (R05637, EC 4.6.1.12). Catalysed by 2-C-methyl-D-erythritol 4-phosphate cytidylyltransferase / 2-C-methyl-D-erythritol 2,4-cyclodiphosphate synthase: HXX25_04725.
6) 2-C-Methyl-D-erythritol 2,4-cyclodiphosphate => 1-Hydroxy-2-methyl-2-butenyl 4-diphosphate. 2-C-Methyl-D-erythritol 2,4-cyclodiphosphate + 2 Reduced ferredoxin <=> 1-Hydroxy-2-methyl-2-butenyl 4-diphosphate + H2O + 2 Oxidized ferredoxin (R08689, EC 1.17.7.1). Catalysed by (E)-4-hydroxy-3-methylbut-2-enyl-diphosphate synthase: ispG (HXX25_01200). Alternatively: 1-Hydroxy-2-methyl-2-butenyl 4-diphosphate + H2O + Oxidized flavodoxin <=> 2-C-Methyl-D-erythritol 2,4-cyclodiphosphate + Reduced flavodoxin (R10859, EC 1.17.7.3). Catalysed by (E)-4-hydroxy-3-methylbut-2-enyl-diphosphate synthase: ispG.
7) 1-Hydroxy-2-methyl-2-butenyl 4-diphosphate => Isopentenyl diphosphate. 1-Hydroxy-2-methyl-2-butenyl 4-diphosphate + 2 Reduced ferredoxin + 2 H+ <=> Isopentenyl diphosphate + 2 Oxidized ferredoxin + H2O (R05884, EC 1.17.7.4). Catalysed by 4-hydroxy-3-methylbut-2-en-1-yl diphosphate reductase: ispH (HXX25_08015).
8) Isopentenyl diphosphate <=> Dimethylallyl diphosphate. Reaction R01123. No gene is listed for this step.

[Reaction sequence 2 (genes listed for only part of it)]
1) Dimethylallyl diphosphate + Isopentenyl diphosphate => Geranyl diphosphate. Dimethylallyl diphosphate + Isopentenyl diphosphate <=> Diphosphate + Geranyl diphosphate (R01658, EC 2.5.1.1). Catalysed by farnesyl diphosphate synthase: HXX25_07640.
2) Geranyl diphosphate + Isopentenyl diphosphate => trans,trans-Farnesyl diphosphate. Geranyl diphosphate + Isopentenyl diphosphate <=> Diphosphate + trans,trans-Farnesyl diphosphate (R02003, EC 2.5.1.10). Catalysed by farnesyl diphosphate synthase: HXX25_07640.
3) trans,trans-Farnesyl diphosphate + Isopentenyl diphosphate => Geranylgeranyl diphosphate. Reaction R02061. No gene is listed for this step.

[Further reactions]
* Acetyl-CoA <=> Acetoacetyl-CoA. 2 Acetyl-CoA <=> CoA + Acetoacetyl-CoA (R00238, EC 2.3.1.9). Catalysed by acetyl-CoA C-acetyltransferase: HXX25_01435, HXX25_02065, HXX25_08525.
* trans-Anhydromevalonate 5-phosphate => Isopentenyl phosphate. trans-Anhydromevalonate 5-phosphate <=> Isopentenyl phosphate + CO2 (R12895, EC 4.1.1.126). Catalysed by flavin prenyltransferase: HXX25_09620.
* 1-Hydroxy-2-methyl-2-butenyl 4-diphosphate => Dimethylallyl diphosphate. Dimethylallyl diphosphate + 2 Oxidized ferredoxin + H2O <=> 1-Hydroxy-2-methyl-2-butenyl 4-diphosphate + 2 Reduced ferredoxin + 2 H+ (R08210, EC 1.17.7.4). Catalysed by 4-hydroxy-3-methylbut-2-en-1-yl diphosphate reductase: ispH.
* trans,trans-Farnesyl diphosphate => di-trans,poly-cis-Undecaprenyl diphosphate. trans,trans-Farnesyl diphosphate + 8 Isopentenyl diphosphate <=> di-trans,poly-cis-Undecaprenyl diphosphate + 8 Diphosphate (R06447, EC 2.5.1.31). Catalysed by undecaprenyl diphosphate synthase: HXX25_04475.
* trans,trans-Farnesyl diphosphate => all-trans-Octaprenyl diphosphate. trans,trans-Farnesyl diphosphate + 5 Isopentenyl diphosphate <=> all-trans-Octaprenyl diphosphate + 5 Diphosphate (R09248, EC 2.5.1.90). Catalysed by octaprenyl-diphosphate synthase: HXX25_07875.

This pathway is Terpenoid backbone biosynthesis - Hyphobacterium sp. CCMP332.
KEGG pathway hyt00900
Class: Metabolism > Metabolism of terpenoids and polyketides
